# Two-component system - Marinitoga aeolica
KEGG pathway maeo02020
Organism: Marinitoga aeolica (Prokaryotes > Bacteria > Thermotogota > Marinitoga)
Projected from a reference pathway through KEGG orthologs, so not all of it need apply to this organism.
Only part of this genome's gene assignments is listed here.
Class: Environmental Information Processing > Signal transduction

Interactions and regulation (reference wiring, genes placed by orthology)
* Orthophosphate is linked to JRV97_02300 [phoR] (relation type not given).
* JRV97_08445 [cheA] activates JRV97_05935 [cheB] by phosphorylation.

Genes
* JRV97_02380: protein-glutamate O-methyltransferase CheR [K00575; EC 2.1.1.80]
* JRV97_08455: methyltransferase domain-containing protein [K00575; EC 2.1.1.80]
* JRV97_01845: acetyl-CoA C-acetyltransferase [K00626; EC 2.3.1.9]
* JRV97_01905: CoA transferase subunit A [K01034; EC 2.8.3.8, 2.8.3.9]
* JRV97_01900: 3-oxoacid CoA-transferase subunit B [K01035; EC 2.8.3.8, 2.8.3.9]
* JRV97_02505: M20/M25/M40 family metallo-hydrolase [K01179; EC 3.2.1.4]
* wecB (JRV97_00365): UDP-N-acetylglucosamine 2-epimerase (non-hydrolysing) [K01791; EC 5.1.3.14]
* JRV97_09210: polysaccharide biosynthesis/export family protein [K01991]
* JRV97_00085: phosphate ABC transporter substrate-binding protein PstS family protein [K02040]
* dnaA (JRV97_00005): chromosomal replication initiator protein [K02313]
* flgM (JRV97_07565): negative regulator of flagellin synthesis FlgM [K02398]
* JRV97_06535: flagellin [K02406]
* JRV97_08995: flagellin [K02406]
* JRV97_01380: motility protein A [K02556]
* JRV97_08445: response regulator [K03407; EC 2.7.13.3]
* JRV97_05935: chemotaxis response regulator protein-glutamate methylesterase [K03412; EC 3.1.1.61, 3.5.1.44]
* csrA (JRV97_07590): carbon storage regulator [K03563]
* JRV97_02300: GHKL domain-containing protein [K07636; EC 2.7.13.3]
